One subsystem of Gut microbiome atlas model msp_1840, a genome-scale metabolic model of unclassified Clostridiales Family XIII. Incertae Sedis (metagenomic species pangenome msp_1840): 4 reactions.
The model file names no subsystems; reactions are grouped by the subsystem or pathway that their identifiers have in BiGG, VMH, KEGG or MetaCyc, so a group may be only a fragment of its pathway.

reaction | equation | compartment | EC | gene rule | PMID
Taurocholate amidohydrolase | H2O + Taurocholate <-> Taurine + Cholate | cytosol | 3.5.1.24 | - | -
chenodeoxycholoyltaurine amidohydrolase | H2O + Taurochenodeoxycholate <-> Taurine + Chenodiol | cytosol | 3.5.1.24, 3.5.1.74 | - | -
Glycochenodeoxycholate amidohydrolase | H2O + Glycochenodeoxycholate <-> Glycine + Chenodiol | cytosol | 3.5.1.24 | - | -
Glycocholate amidohydrolase | H2O + Glycocholate <-> Glycine + Cholate | cytosol | 3.5.1.24 | - | -

Subsystem: Primary bile acid biosynthesis